# Protein homeostasis > autophagy > phagophore expansion > ATG8/12-activating E1 protein (ATG7)

Organism: Trochodendron aralioides
Source: MapMan bin assignment (PLAZA 5.0)

Genes assigned to this bin (1):
- TAR627G0247

Identifier: 19.3.3.2
Parent bin: Protein homeostasis > autophagy > phagophore expansion
